A KEGG organism pathway
Organism: Schistosoma mansoni (Eukaryotes > Animals > other Protostomes > Flatworms)
Genes are placed on KEGG's reference pathway by orthology. The organism may not use every step.

## Genes
- Smp_121800: putative replication factor A 1, rfa1 [K07466]
- Smp_046500.1: putative proliferating cell nuclear antigen [K04802]
- Smp_197880: putative dna replication helicase dna2 [K10742; EC 5.6.2.3, 3.1.-.-]
- Smp_178260: DNA polymerase alpha catalytic subunit,putative [K02320; EC 2.7.7.7]
- Smp_067260: putative transforming growth factor-beta receptor type I [K02321]
- Smp_160190: hypothetical protein [K02684; EC 2.7.7.102]
- Smp_079050.1: DNA primase large subunit, putative [K02685]
- Smp_087010: DNA polymerase delta catalytic subunit,putative [K02327; EC 2.7.7.7]
- Smp_076660: putative DNA polymerase delta small subunit [K02328]
- Smp_154930: putative pold3 protein [K03504]
- Smp_210940: putative dna polymerase epsilon, catalytic subunit [K02324; EC 2.7.7.7]
- Smp_124120: putative DNA polymerase epsilon subunit b [K02325; EC 2.7.7.7]
- Smp_198790: TATA-binding protein-associated phosphoprotein,putative [K02326; EC 2.7.7.7]
- Smp_046910: histone-like transcription factor ccaat-related [K03506; EC 2.7.7.7]
- Smp_054840: putative DNA replication licensing factor MCM2 [K02540; EC 5.6.2.3]
- Smp_079560: putative DNA replication licensing factor MCM2 [K02540; EC 5.6.2.3]
- Smp_037590: putative dna replication licensing factor MCM3 [K02541; EC 5.6.2.3]
- Smp_172530: putative dna replication licensing factor MCM4 [K02212; EC 5.6.2.3]
- Smp_143490: putative dna replication licensing factor MCM5 [K02209; EC 5.6.2.3]
- Smp_094140: DNA replication licensing factor MCM6, putative [K02542; EC 5.6.2.3]
- Smp_032500: putative dna replication licensing factor MCM7 [K02210; EC 5.6.2.3]
- Smp_080530: putative replication protein A [K10739]
- Smp_004020: putative chromosome transmission fidelity factor [K10754]
- Smp_096360: replication factor C / DNA polymerase III gamma-tau subunit, putative [K10755]
- Smp_140530: putative replication factor C / DNA polymerase III gamma-tau subunit [K10755]
- Smp_066260: putative replication factor C / DNA polymerase III gamma-tau subunit [K10756]
- Smp_050820: putative replication factor C / DNA polymerase III gamma-tau subunit [K10756]
- Smp_041890.1: putative ribonuclease hi large subunit [K10743; EC 3.1.26.4]
- Smp_040990: hypothetical protein [K10745]

The pathway described above: DNA replication - Schistosoma mansoni
KEGG pathway smm03030
Class: Genetic Information Processing > Replication and repair

A complex network of interacting proteins and enzymes is required for DNA replication. Generally, DNA replication follows a multistep enzymatic pathway. At the DNA replication fork, a DNA helicase (DnaB or MCM complex) precedes the DNA synthetic machinery and unwinds the duplex parental DNA in cooperation with the SSB or RPA. On the leading strand, replication occurs continuously in a 5 to 3 direction, whereas on the lagging strand, DNA replication occurs discontinuously by synthesis and joining of short Okazaki fragments. In prokaryotes, the leading strand replication apparatus consists of a DNA polymerase (pol III core), a sliding clamp (beta), and a clamp loader (gamma delta complex). The DNA primase (DnaG) is needed to form RNA primers. Normally, during replication of the lagging-strand DNA template, an RNA primer is removed either by an RNase H or by the 5 to 3 exonuclease activity of DNA pol I, and the DNA ligase joins the Okazaki fragments. In eukaryotes, three DNA polymerases (alpha, delta, and epsilon) have been identified. DNA primase forms a permanent complex with DNA polymerase alpha. PCNA and RFC function as a clamp and a clamp loader. FEN 1 and RNase H1 remove the RNA from the Okazaki fragments and DNA ligase I joins the DNA.
